MapMan bin: RNA processing > pre-mRNA splicing > U2-type-intron-specific major spliceosome > U2 small nuclear ribonucleoprotein particle (snRNP) > U2AF pre-RNA splicing auxiliary factor heterodimer > small subunit U2AF1/U2AF35
Species: Fragaria vesca
Database: MapMan bin assignment (PLAZA 5.0)
Identifier: 16.2.1.2.11.1
Parent bin: RNA processing > pre-mRNA splicing > U2-type-intron-specific major spliceosome > U2 small nuclear ribonucleoprotein particle (snRNP) > U2AF pre-RNA splicing auxiliary factor heterodimer

Genes assigned to this bin (3):
- FvH4_3g29970
- FvH4_5g26450
- FvH4_6g17780
